Vitamin B6 metabolism - Providencia rettgeri
KEGG pathway prg00750
Organism: Providencia rettgeri (Prokaryotes > Bacteria > Enterobacteria > Providencia)
Derived from the reference map by orthology, which does not show that the pathway is active here.
Class: Metabolism > Metabolism of cofactors and vitamins

Pyridoxal phosphate biosynthesis, erythrose-4P => pyridoxal-P (module M00124, complete in this genome):
1) D-Erythrose 4-phosphate <=> 4-Phospho-D-erythronate. D-Erythrose 4-phosphate + NAD+ + H2O <=> 4-Phospho-D-erythronate + NADH + H+ (R01825, EC 1.2.1.72). Catalysed by D-erythrose 4-phosphate dehydrogenase: epd (RB151_007870).
2) 4-Phospho-D-erythronate <=> 2-Oxo-3-hydroxy-4-phosphobutanoate. 4-Phospho-D-erythronate + NAD+ <=> 2-Oxo-3-hydroxy-4-phosphobutanoate + NADH + H+ (R04210, EC 1.1.1.290). Catalysed by erythronate-4-phosphate dehydrogenase: pdxB (RB151_026990).
3) 2-Oxo-3-hydroxy-4-phosphobutanoate <=> O-Phospho-4-hydroxy-L-threonine. O-Phospho-4-hydroxy-L-threonine + 2-Oxoglutarate <=> 2-Oxo-3-hydroxy-4-phosphobutanoate + L-Glutamate (R05085, EC 2.6.1.52). Catalysed by phosphoserine aminotransferase: serC (RB151_013140).
4) O-Phospho-4-hydroxy-L-threonine => 2-Amino-3-oxo-4-phosphonooxybutyrate. O-Phospho-4-hydroxy-L-threonine + NAD+ <=> 2-Amino-3-oxo-4-phosphonooxybutyrate + NADH + H+ (R05681, EC 1.1.1.262). Catalysed by 4-hydroxythreonine-4-phosphate dehydrogenase: pdxA (RB151_035970).
5) 2-Amino-3-oxo-4-phosphonooxybutyrate => 3-Amino-2-oxopropyl phosphate. 2-Amino-3-oxo-4-phosphonooxybutyrate <=> 3-Amino-2-oxopropyl phosphate + CO2 (R07406, EC 1.1.1.262). Catalysed by 4-hydroxythreonine-4-phosphate dehydrogenase: pdxA.
6) 3-Amino-2-oxopropyl phosphate => Pyridoxine phosphate. 3-Amino-2-oxopropyl phosphate + 1-Deoxy-D-xylulose 5-phosphate <=> Pyridoxine phosphate + Orthophosphate + 2 H2O (R05838, EC 2.6.99.2). Catalysed by pyridoxine 5-phosphate synthase: pdxJ (RB151_028490).
7) Pyridoxine phosphate => Pyridoxal phosphate. Pyridoxine phosphate + Oxygen <=> Hydrogen peroxide + Pyridoxal phosphate (R00278, EC 1.4.3.5). Catalysed by pyridoxamine 5'-phosphate oxidase: pdxH (RB151_019680).

Further reactions:
  O-Phospho-4-hydroxy-L-threonine => 4-Hydroxy-L-threonine. O-Phospho-4-hydroxy-L-threonine + H2O <=> 4-Hydroxy-L-threonine + Orthophosphate (R05086, EC 4.2.3.1). Catalysed by threonine synthase: thrC (RB151_006590).
  Pyridoxal => Pyridoxal phosphate. ATP + Pyridoxal <=> ADP + Pyridoxal phosphate (R00174, EC 2.7.1.35). Catalysed by pyridoxine kinase: pdxY (RB151_019700), pdxK (RB151_021000).
  Pyridoxal phosphate => Pyridoxal. Pyridoxal phosphate + H2O <=> Pyridoxal + Orthophosphate (R00173, EC 3.1.3.74). Catalysed by pyridoxal phosphatase: ybhA_1 (RB151_011600); sugar-phosphatase / pyridoxal phosphatase: yigL (RB151_041770).
  Pyridoxine <=> Pyridoxal. Pyridoxine + Oxygen <=> Pyridoxal + Hydrogen peroxide (R01711, EC 1.4.3.5). Catalysed by pyridoxamine 5'-phosphate oxidase: pdxH.
  Pyridoxine => Pyridoxine phosphate. ATP + Pyridoxine <=> ADP + Pyridoxine phosphate (R01909, EC 2.7.1.35). Catalysed by pyridoxine kinase: pdxY, pdxK.
  Pyridoxine phosphate => Pyridoxine. Pyridoxine + Orthophosphate <=> Pyridoxine phosphate + H2O (R01911, EC 3.1.3.74). Catalysed by sugar-phosphatase / pyridoxal phosphatase: yigL.
  Pyridoxamine phosphate => Pyridoxal phosphate. Pyridoxamine phosphate + H2O + Oxygen <=> Pyridoxal phosphate + Ammonia + Hydrogen peroxide (R00277, EC 1.4.3.5). Catalysed by pyridoxamine 5'-phosphate oxidase: pdxH.
  Pyridoxamine <=> Pyridoxal. Pyridoxamine + H2O + Oxygen <=> Pyridoxal + Ammonia + Hydrogen peroxide (R01710, EC 1.4.3.5). Catalysed by pyridoxamine 5'-phosphate oxidase: pdxH.
  Pyridoxamine => Pyridoxamine phosphate. ATP + Pyridoxamine <=> ADP + Pyridoxamine phosphate (R02493, EC 2.7.1.35). Catalysed by pyridoxine kinase: pdxY, pdxK.

Compounds on the reference map, across all species:
Pyridoxal phosphate; L-Glutamine; D-Ribose 5-phosphate; D-Glyceraldehyde 3-phosphate; Succinate semialdehyde; Pyridoxal; Glycolaldehyde; D-Erythrose 4-phosphate; Pyridoxine; Pyridoxamine; Pyridoxine phosphate; Pyridoxamine phosphate; 4-Pyridoxate; 4-Pyridoxolactone; 2-(Acetamidomethylene)succinate; 3-Hydroxy-2-methylpyridine-5-carboxylate; 4-Phospho-D-erythronate; 2-(Hydroxymethyl)-4-oxobutanoate; 3-Hydroxy-2-methylpyridine-4,5-dicarboxylate; 2-(Hydroxymethyl)-3-(acetamidomethylene)succinate; 3-Hydroxy-4-hydroxymethyl-2-methylpyridine-5-carboxylate; 2-Methyl-3-hydroxy-5-formylpyridine-4-carboxylate; Isopyridoxal; 5-Pyridoxolactone; 2-Oxo-3-hydroxy-4-phosphobutanoate; O-Phospho-4-hydroxy-L-threonine; 4-Hydroxy-L-threonine; 2-Amino-3-oxo-4-phosphonooxybutyrate; 3-Amino-2-oxopropyl phosphate

Modules complete in this genome:
  Pyridoxal phosphate biosynthesis, erythrose-4P => pyridoxal-P (M00124)

Related pathways:
  Glycolysis / Gluconeogenesis; Pentose phosphate pathway; Glyoxylate and dicarboxylate metabolism; Butanoate metabolism; Thiamine metabolism
